Alpha-ribazole biosynthesis in Senegalimassilia anaerobia

Class: Nucleoside biosynthesis. Proteins placed by automatic annotation (unreviewed entries).

Sub-pathway: alpha-ribazole from 5,6-dimethylbenzimidazole
Step 1 of 2: nicotinate-nucleotide--dimethylbenzimidazole phosphoribosyltransferase (EC 2.4.2.21). Genes: cobT (C1880_01505, A0A369LD06)
  5,6-dimethylbenzimidazole + nicotinate beta-D-ribonucleotide = alpha-ribazole 5'-phosphate + nicotinate + H(+) [RHEA:11196]
